EMBL GEMs Runella limosa DSM 17973: Inorganic Ion Transport and Metabolism
Organism: Runella limosa DSM 17973
30 reactions and 19 genes.
The model file names no subsystems; reactions are grouped by the subsystem or pathway that their identifiers have in BiGG, VMH, KEGG or MetaCyc, so a group may be only a fragment of its pathway.

- H+ [cytosol] + 2 Chloride [periplasm] → 2 Chloride [cytosol] + H+ [periplasm]. Chloride transport out via proton antiport (2:1) (periplasm), encoded by WP_051398392.1.
- Co2+ [cytosol] + H+ [periplasm] → H+ [cytosol] + Co2+ [periplasm]. Cobalt (Co+2) transport out via proton antiport (periplasm), encoded by WP_028524122.1.
- 4 Cu+ + 4 H+ + O2 → 4 Cu2+ + 2 H2O in the periplasm. Cuprous Oxidase (Cu+1) (EC 1.16.3), encoded by WP_028523410.1.
- Cu2+ [periplasm] → Cu2+ [cytosol]. Copper transport in via permease (no H+), no gene assigned.
- Reduced FMN + Isethionic acid + O2 → FMN + Glycolaldehyde + H+ + H2O + Sulfite in the cytosol. FMNH2-dependent monooxygenase (EC 1.14.14.5), encoded by WP_028526021.1.
- Reduced FMN + Methanesulfonate + O2 → Formaldehyde + FMN + H+ + H2O + Sulfite in the cytosol. FMNH2-dependent monooxygenase (methanesulfonate) (EC 1.14.14.5), encoded by WP_028526021.1.
- Ethanesulfonate + Reduced FMN + O2 → Acetaldehyde + FMN + H+ + H2O + Sulfite in the cytosol. FMNH2-dependent monooxygenase (ethanesulfonate), encoded by WP_028526021.1.
- Butanesulfonate + Reduced FMN + O2 → Butanal + FMN + H+ + H2O + Sulfite in the cytosol. FMNH2-dependent monooxygenase (butanesulfonate) (EC 1.14.14.5), encoded by WP_028526021.1.
- Reduced FMN + O2 + Sulfoacetate → FMN + Glyoxylate + H+ + H2O + Sulfite in the cytosol. FMNH2-dependent monooxygenase (sulfoacetate), encoded by WP_028526021.1.
- ATP [cytosol] + H2O [cytosol] + Fe-enterobactin [periplasm] → ADP [cytosol] + Fe-enterobactin [cytosol] + H+ [cytosol] + Phosphate [cytosol]. Fe-enterobactin transport via ABC system (periplasm) (EC 3.6.3.34), no gene assigned.
- Flavin adenine dinucleotide reduced + 2 Fe-enterobactin → 2 Enterochelin + Flavin adenine dinucleotide oxidized + 2 Fe2+ + 2 H+ in the cytosol. Fe-enterobactin reduction (Fe(III)-unloading), no gene assigned.
- Fe2+ [cytosol] + H+ [periplasm] → H+ [cytosol] + Fe2+ [periplasm]. Iron (Fe+2) transport out via proton antiport (periplasm), encoded by WP_028524122.1.
- ATP [cytosol] + H2O [cytosol] + Fe2+ [periplasm] → ADP [cytosol] + Fe2+ [cytosol] + H+ [cytosol] + Phosphate [cytosol]. Iron (II) transport via ABC system (periplasm), encoded by WP_028524161.1.
- 4 Fe2+ + 4 H+ + O2 → 4 Fe3+ + 2 H2O in the periplasm. Ferroxidase (EC 1.16.3.1), encoded by WP_028523410.1.
- Enterochelin [periplasm] + H+ [periplasm] → H+ [cytosol] + Enterochelin [extracellular space]. Enterochelin transport (secretion periplasm), no gene assigned.
- ATP [cytosol] + H2O [cytosol] + Magnesium [periplasm] → ADP [cytosol] + H+ [cytosol] + Magnesium [cytosol] + Phosphate [cytosol]. Magnesium (Mg+2) ABC transporter (ubtake, periplasm) (EC 3.6.3.2), encoded by WP_028522016.1 or WP_028524540.1 or WP_028525373.1.
- Mn2+ [cytosol] + H+ [periplasm] → H+ [cytosol] + Mn2+ [periplasm]. Manganese (Mn+2) transport out via proton antiport (periplasm), encoded by WP_028524122.1.
- ATP [cytosol] + H2O [cytosol] + Molybdate [periplasm] → ADP [cytosol] + H+ [cytosol] + Molybdate [cytosol] + Phosphate [cytosol]. Molybdate transport via ABC system (periplasm) (EC 3.6.3.29), encoded by WP_028525875.1 and WP_028525877.1.
- Sodium [cytosol] + H+ [periplasm] → H+ [cytosol] + Sodium [periplasm]. Sodium transport out via proton antiport (cytoplasm to periplasm), encoded by WP_028521933.1 or WP_037302096.1.
- Ammonium [periplasm] ⇌ Ammonium [cytosol]. Ammonia reversible transport (periplasm), spontaneous (no gene).
- Nickel [cytosol] + H+ [periplasm] → H+ [cytosol] + Nickel [periplasm]. Nickle (Ni+2) transport out via proton antiport (periplasm), encoded by WP_028524122.1.
- O2 [periplasm] ⇌ O2 [cytosol]. O2 transport via diffusion (periplasm), spontaneous (no gene).
- H+ [periplasm] + Phosphate [periplasm] ⇌ H+ [cytosol] + Phosphate [cytosol]. Phosphate reversible transport via symport (periplasm), encoded by WP_028525782.1.
- H+ [periplasm] + Sulfate [periplasm] → H+ [cytosol] + Sulfate [cytosol]. Sulfate transport in via proton symport (periplasm to cytoplasm), no gene assigned.
- ATP [cytosol] + H2O [cytosol] + Zinc [cytosol] → ADP [cytosol] + H+ [cytosol] + Phosphate [cytosol] + Zinc [periplasm]. Zinc (Zn+2) ABC transporter, efflux (periplasm) (EC 3.6.3.5), encoded by WP_028523418.1.
- Zinc [cytosol] + H+ [periplasm] → H+ [cytosol] + Zinc [periplasm]. Zinc (Zn+2) transport out via proton antiport (periplasm), encoded by WP_028524122.1.
- Cadmium [cytosol] + H+ [periplasm] → H+ [cytosol] + Cadmium [periplasm]. Cadmium (Cd+2) transport out via proton antiport (periplasm), encoded by WP_028524122.1.
- Cadmium [periplasm] → Cadmium [cytosol]. Cadmium (+2) transport in via permease (no H+), no gene assigned.
- H+ [periplasm] + Potassium [periplasm] → H+ [cytosol] + Potassium [cytosol]. Potassium transport in via proton symport (periplasm), encoded by WP_028524829.1 or WP_037299555.1 or (WP_028523110.1 and WP_028527238.1 and WP_051398407.1).
- Potassium [cytosol] + H+ [periplasm] → H+ [cytosol] + Potassium [periplasm]. Potassium transport out via proton antiport (periplasm), encoded by WP_037302096.1.

Genes: WP_028524122.1, WP_051398392.1, WP_028523410.1, WP_028526021.1, WP_028524161.1, WP_028524829.1, WP_037299555.1, WP_028523110.1, WP_028527238.1, WP_051398407.1, WP_037302096.1, WP_028522016.1, WP_028524540.1, WP_028525373.1, WP_028525875.1, WP_028525877.1, WP_028521933.1, WP_028525782.1, WP_028523418.1